# Vesicle trafficking > multi-pathway trafficking regulation > vesicle tethering > GARP/EARP complexes > component VPS51/UNH

Organism: Cucumis sativus
Source: MapMan bin assignment (MapMan store resource 536)

Genes assigned to this bin (1):
- csav3_7g025080

Identifier: 22.5.2.8.1
Parent bin: Vesicle trafficking > multi-pathway trafficking regulation > vesicle tethering > GARP/EARP complexes
